Pathway: Methane metabolism - Acinetobacter johnsonii
KEGG pathway ajo00680
Organism: Acinetobacter johnsonii (Prokaryotes > Bacteria > other Gammaproteobacteria > Acinetobacter)
Genes are placed on KEGG's reference pathway by orthology. The organism may not use every step.
Class: Metabolism > Energy metabolism

Methane is metabolized principally by methanotrophs and methanogens in the global carbon cycle. Methanotrophs consume methane as the only source of carbon, while methanogens produce methane as a metabolic byproduct. Methylotrophs, which are microorganisms that can obtain energy for growth by oxidizing one-carbon compounds, such as methanol and methane, are situated between methanotrophs and methanogens. Methanogens can obtain energy for growth by converting a limited number of substrates to methane under anaerobic conditions. Three types of methanogenic pathways are known: CO2 to methane, methanol to methane, and acetate to methane. Methanogens use 2-mercaptoethanesulfonate (CoM; coenzyme M) as the terminal methyl carrier in methanogenesis and have four enzymes for CoM biosynthesis. Coenzyme B-Coenzyme M heterodisulfide reductase (Hdr), requiring for the final reaction steps of methanogenic pathway, is divided into two types: cytoplasmic HdrABC in most methanogens and membrane-bound HdrED in Methanosarcina species. In methanotrophs and methyltrophs methane is oxidized to form formaldehyde, which is at the diverging point for further oxidation to CO2 for energy source and assimilation for biosynthesis. There are three pathways that convert formaldehyde to C2 or C3 compounds: serine pathway, ribulose monophosphate pathway, and xylulose monophosphate pathway. The first two pathways are found in prokaryotes and the third is found in yeast. As a special case of methylotrophs, various amines can be used as carbon sources in trimethylamine metabolism.

Serine biosynthesis, glycerate-3P => serine (module M00020, complete in this genome)
1) 3-Phospho-D-glycerate => 3-Phosphonooxypyruvate. 3-Phospho-D-glycerate + NAD+ <=> 3-Phosphonooxypyruvate + NADH + H+ (R01513, EC 1.1.1.95). Catalysed by D-3-phosphoglycerate dehydrogenase / 2-oxoglutarate reductase: RZ95_01690.
2) 3-Phosphonooxypyruvate => O-Phospho-L-serine. O-Phospho-L-serine + 2-Oxoglutarate <=> 3-Phosphonooxypyruvate + L-Glutamate (R04173, EC 2.6.1.52). Catalysed by phosphoserine aminotransferase: RZ95_04825.
3) O-Phospho-L-serine => L-Serine. O-Phospho-L-serine + H2O <=> L-Serine + Orthophosphate (R00582, EC 3.1.3.3). Catalysed by phosphoserine phosphatase: RZ95_00415; phosphoserine / homoserine phosphotransferase: RZ95_12595.

Formaldehyde assimilation, serine pathway (module M00346, partly present)
1) Glycine => L-Serine. 5,10-Methylenetetrahydrofolate + Glycine + H2O <=> Tetrahydrofolate + L-Serine (R00945, EC 2.1.2.1). Catalysed by glycine hydroxymethyltransferase: glyA (RZ95_05080).
2) L-Serine => Hydroxypyruvate. Reaction R00588. No gene is listed for this step.
3) Hydroxypyruvate => D-Glycerate. D-Glycerate + NAD+ <=> Hydroxypyruvate + NADH + H+ (R01388, EC 1.1.1.29). Catalysed by glycerate dehydrogenase: RZ95_15010.
4) D-Glycerate => 2-Phospho-D-glycerate. Reaction R08572. No gene is listed for this step.
5) 2-Phospho-D-glycerate <=> Phosphoenolpyruvate. 2-Phospho-D-glycerate <=> Phosphoenolpyruvate + H2O (R00658, EC 4.2.1.11). Catalysed by enolase 1/2/3: eno (RZ95_06750).
6) Phosphoenolpyruvate => Oxaloacetate. Orthophosphate + Oxaloacetate <=> H2O + Phosphoenolpyruvate + CO2 (R00345, EC 4.1.1.31). Catalysed by phosphoenolpyruvate carboxylase: RZ95_00225.
7) Oxaloacetate => (S)-Malate. (S)-Malate + NAD+ <=> Oxaloacetate + NADH + H+ (R00342, EC 1.1.1.37). Catalysed by malate dehydrogenase: RZ95_02300.
8) (S)-Malate => L-Malyl-CoA. Reaction R01256. No gene is listed for this step.
9) L-Malyl-CoA => Glyoxylate. Reaction R00473. No gene is listed for this step.
10) Glyoxylate => Glycine. Reaction R00588. No gene is listed for this step.

Formaldehyde assimilation, xylulose monophosphate pathway (module M00344, partly present)
1) Formaldehyde => Glycerone. Reaction R01440. No gene is listed for this step.
2) Glycerone => Glycerone phosphate. Reaction R01011. No gene is listed for this step.
3) Glycerone phosphate <=> D-Fructose 1,6-bisphosphate. D-Fructose 1,6-bisphosphate <=> Glycerone phosphate + D-Glyceraldehyde 3-phosphate (R01068, EC 4.1.2.13). Catalysed by fructose-bisphosphate aldolase, class II: RZ95_07875.
4) D-Fructose 1,6-bisphosphate => D-Fructose 6-phosphate. D-Fructose 1,6-bisphosphate + H2O <=> D-Fructose 6-phosphate + Orthophosphate (R00762, EC 3.1.3.11). Catalysed by fructose-1,6-bisphosphatase I: RZ95_10945.

Further reactions
Acetate <=> Acetyl phosphate. ATP + Acetate <=> ADP + Acetyl phosphate (R00315, EC 2.7.2.1). Catalysed by acetate kinase: RZ95_14415.
Acetyl phosphate <=> Acetyl-CoA. Acetyl-CoA + Orthophosphate <=> CoA + Acetyl phosphate (R00230, EC 2.3.1.8). Catalysed by phosphate acetyltransferase: RZ95_14420.
Acetate <=> Acetyl-CoA. ATP + Acetate + CoA <=> AMP + Diphosphate + Acetyl-CoA (R00235, EC 6.2.1.1). Catalysed by acetyl-CoA synthetase: RZ95_00790, RZ95_06185.
(2R)-3-Sulfolactate => 3-Sulfopyruvate. (2R)-3-Sulfolactate + NAD+ <=> 3-Sulfopyruvate + NADH + H+ (R07136, EC 1.1.1.37). Catalysed by malate dehydrogenase: RZ95_02300.
L-Serine => 5,10-Methylenetetrahydromethanopterin. L-Serine + 5,6,7,8-Tetrahydromethanopterin <=> 5,10-Methylenetetrahydromethanopterin + Glycine + H2O (R09099, EC 2.1.2.1). Catalysed by glycine hydroxymethyltransferase: glyA.
2-Phospho-D-glycerate <=> 3-Phospho-D-glycerate (R01518, EC 5.4.2.12). Catalysed by 2,3-bisphosphoglycerate-independent phosphoglycerate mutase: RZ95_15820.
Pyruvate => Phosphoenolpyruvate. ATP + Pyruvate + H2O <=> AMP + Phosphoenolpyruvate + Orthophosphate (R00199, EC 2.7.9.2). Catalysed by pyruvate, water dikinase: RZ95_06100.
S-(Hydroxymethyl)glutathione => S-Formylglutathione. S-(Hydroxymethyl)glutathione + NAD+ <=> S-Formylglutathione + NADH + H+ (R06983, EC 1.1.1.284). Catalysed by S-(hydroxymethyl)glutathione dehydrogenase / alcohol dehydrogenase: RZ95_09120, RZ95_13050.
S-Formylglutathione => Formate. S-Formylglutathione + H2O <=> Formate + Glutathione (R00527, EC 3.1.2.12). Catalysed by S-formylglutathione hydrolase: RZ95_13045, RZ95_13615.

Compounds on the reference map, across all species
CO2; Pyruvate; Acetyl-CoA; Acetate; Oxaloacetate; Glycine; Glyoxylate; Formate; L-Serine; Formaldehyde; Phosphoenolpyruvate; L-Tyrosine; D-Fructose 6-phosphate; Tetrahydrofolate; Glycerone phosphate; D-Glyceraldehyde 3-phosphate; Methanol; 5,10-Methylenetetrahydrofolate; (S)-Malate; Hydroxypyruvate; Glycerone; 3-Phospho-D-glycerate; D-Ribulose 5-phosphate; Methylamine; Acetyl phosphate; D-Xylulose 5-phosphate; CO; D-Glycerate; 2-Oxoadipate; D-Fructose 1,6-bisphosphate; Tyramine; Dimethylamine; Trimethylamine; Sulfoacetaldehyde; 2-Phospho-D-glycerate; Methanofuran; Coenzyme F420; Formylmethanofuran; O-Phospho-L-serine; S-Formylglutathione; N-Methyl-L-glutamate; Reduced coenzyme F420; Trimethylamine N-oxide; 5,6,7,8-Tetrahydromethanopterin; 5-Formyl-5,6,7,8-tetrahydromethanopterin; Methane; 3-Phosphonooxypyruvate; Coenzyme M; 2-(Methylthio)ethanesulfonate; 5,10-Methenyltetrahydromethanopterin; L-Malyl-CoA; 5,10-Methylenetetrahydromethanopterin; 5-Methyl-5,6,7,8-tetrahydromethanopterin; Coenzyme B; 5-Amino-6-(1-D-ribitylamino)uracil; Coenzyme M 7-mercaptoheptanoylthreonine-phosphate heterodisulfide; 3-Sulfopyruvate; D-arabino-Hex-3-ulose 6-phosphate; (2R)-O-Phospho-3-sulfolactate; (2R)-3-Sulfolactate; S-(Hydroxymethyl)glutathione; (R)-(Homo)2-citrate; 2-Oxopimelate; 2-Oxosuberate; 7-Oxoheptanoic acid; 7-Mercaptoheptanoic acid; 7-Mercaptoheptanoylthreonine; (-)-threo-Iso(homo)2-citrate; (R)-(Homo)3-citrate; (-)-threo-Iso(homo)3-citrate; 5-Methyl-H4SPT; Tetrahydrosarcinapterin; Coenzyme F420-3; Coenzyme F420-1; Coenzyme F420-0; 7,8-Didemethyl-8-hydroxy-5-deazariboflavin; (2S)-Lactyl-2-diphospho-5'-guanosine; (2S)-2-Phospholactate; cis-(Homo)2-aconitate; cis-(Homo)3-aconitate; gamma-Glutamyltyramine; (5-Formylfuran-3-yl)methyl phosphate; [5-(Aminomethyl)furan-3-yl]methyl phosphate; [5-(Aminomethyl)furan-3-yl]methyl diphosphate; (4-{4-[2-(gamma-L-Glutamylamino)ethyl]phenoxymethyl}furan-2-yl)methanamine; 5-Amino-5-(4-hydroxybenzyl)-6-(D-ribitylimino)-5,6-dihydrouracil; Dehydro coenzyme F420-0; Enolpyruvoyl-2-diphospho-5'-guanosine

Modules complete in this genome
Serine biosynthesis, glycerate-3P => serine (M00020)

Related pathways
Glycolysis / Gluconeogenesis; Pentose phosphate pathway; Glycine, serine and threonine metabolism; Lysine biosynthesis; Glyoxylate and dicarboxylate metabolism; Other carbon fixation pathways; Riboflavin metabolism; Folate biosynthesis; Nitrogen metabolism; Sulfur metabolism
